Malonyl-CoA biosynthesis in Ceraceosorus bombacis

Class: Lipid metabolism. Proteins placed by automatic annotation (unreviewed entries).

Sub-pathway: malonyl-CoA from acetyl-CoA
Step 1 of 1: biotin carboxylase (EC 6.3.4.14); acetyl-CoA carboxylase (EC 6.4.1.2). Genes: A0A0P1B769
  N(6)-biotinyl-L-lysyl-[protein] + hydrogencarbonate + ATP = N(6)-carboxybiotinyl-L-lysyl-[protein] + ADP + phosphate + H(+) [RHEA:13501]
  hydrogencarbonate + acetyl-CoA + ATP = malonyl-CoA + ADP + phosphate + H(+) [RHEA:11308]
